Phytohormone action > auxin > biosynthesis
Vaccinium macrocarpon, MapMan bin assignment (PLAZA 5.0)

Identifier: 11.2.1
Parent bin: Phytohormone action > auxin
Child terms with annotated genes: Phytohormone action > auxin > biosynthesis > indole-3-pyruvic acid (IPyA) pathway (18); Phytohormone action > auxin > biosynthesis > indole-3-acetamide (IAM) pathway (1)

Phytohormone action > auxin > biosynthesis > indole-3-pyruvic acid (IPyA) pathway (18):
vmacro00525, vmacro01132, vmacro01133, vmacro01136, vmacro01137, vmacro02507, vmacro02721, vmacro05050, vmacro05051, vmacro05219, vmacro11089, vmacro11127, vmacro14782, vmacro16209, vmacro17852, vmacro19320, vmacro20600, vmacro20701

Phytohormone action > auxin > biosynthesis > indole-3-acetamide (IAM) pathway (1):
- vmacro19630
